Arginine and proline metabolism in Ochrobactrum anthropi FRAF13
Subsystem of AGORA2 Ochrobactrum anthropi FRAF13, a genome-scale metabolic model of Ochrobactrum anthropi FRAF13, version 2.01. It holds 27 reactions and 42 genes.
Reactions are grouped by the subsystem they have in other AGORA2 strains.

1. 1-Pyrroline-4-hydroxy-2-carboxylate aminohydrolase (decyclizing) (1P4H2CBXLAH), EC 3.5.4.22
   1-Pyrroline-4-hydroxy-2-carboxylate + H2O + H+ <-> 2,5-Dioxopentanoate + Ammonium  (cytoplasm)
   Genes: Ochrobactrum_anthropi_FRAF13__.RAST.CDS.2686
   MetaNetX MNXR93752

2. trans-4-Hydroxy-L-proline 2-epimerase (4HPROI), EC 5.1.1.8
   trans-4-hydroxy-L-proline <-> cis-4-Hydroxy-D-proline  (cytoplasm)
   Genes: Ochrobactrum_anthropi_FRAF13__.RAST.CDS.4099
   MetaNetX MNXR85052

3. 5-deoxyadenosine nuclosidase (5DOAN)
   5-Deoxyadenosine + H2O -> 5-deoxyribose + Adenine  (cytoplasm)

4. Trans-aconitate methyltransferase (ACONMT), EC 2.1.1.144
   trans-Aconitate + S-Adenosyl-L-methionine -> E-3-carboxy-2-pentenedioate 6-methyl ester + S-Adenosyl-L-homocysteine  (cytoplasm)
   Genes: Ochrobactrum_anthropi_FRAF13__.RAST.CDS.1821
   MetaNetX MNXR441

5. acetylornithine transaminase (ACOTA), EC 2.6.1.11
   N(2)-acetyl-L-ornithine + 2-Oxoglutarate <-> 2-acetamido-5-oxopentanoate + L-glutamate  (cytoplasm)
   Genes: Ochrobactrum_anthropi_FRAF13__.RAST.CDS.2623 or Ochrobactrum_anthropi_FRAF13__.RAST.CDS.685
   MetaNetX MNXR30610

6. glutamate 5-kinase (GLU5K), EC 2.7.2.11
   ATP + L-glutamate -> ADP + L-Glutamate 5-phosphate  (cytoplasm)
   Genes: Ochrobactrum_anthropi_FRAF13__.RAST.CDS.4033
   MetaNetX MNXR32778

7. Glutamate-5-semialdehyde dehydrogenase, reversible (G5SDr), EC 1.2.1.41
   L-Glutamate 5-phosphate + H+ + NADPH <-> L-Glutamate 5-semialdehyde + NADP+ + phosphate  (cytoplasm)
   Genes: Ochrobactrum_anthropi_FRAF13__.RAST.CDS.4034
   MetaNetX MNXR2454

8. ornithine transacetylase (ORNTAC), EC 2.3.1.35
   N(2)-acetyl-L-ornithine + L-glutamate <-> N-acetyl-L-glutamate(2-) + Ornithine  (cytoplasm)
   Genes: Ochrobactrum_anthropi_FRAF13__.RAST.CDS.20
   MetaNetX MNXR32051

9. acetylglutamate kinase (ACGK), EC 2.7.2.8
   N-acetyl-L-glutamate(2-) + ATP -> N-acetyl-L-gamma-glutamyl phosphate(3-) + ADP  (cytoplasm)
   Genes: Ochrobactrum_anthropi_FRAF13__.RAST.CDS.1359 or Ochrobactrum_anthropi_FRAF13__.RAST.CDS.3824
   MetaNetX MNXR382

10. ornithine cyclodeaminase (ORNCD), EC 4.3.1.12
   Ornithine -> Ammonium + L-proline  (cytoplasm)
   Genes: Ochrobactrum_anthropi_FRAF13__.RAST.CDS.1638 or Ochrobactrum_anthropi_FRAF13__.RAST.CDS.3991
   MetaNetX MNXR83536

11. L-ProlineNADP+ 5-oxidoreductase (P5CRyr), EC 1.5.1.2
   NADP+ + L-proline <-> 1-Pyrroline-5-carboxylate + 2 H+ + NADPH  (cytoplasm)
   Genes: Ochrobactrum_anthropi_FRAF13__.RAST.CDS.2897
   MetaNetX MNXR7299

12. L-ProlineNAD+ 5-Oxidoreductase (PRO1x), EC 1.5.1.2, 1.5.99.8
   NAD+ + L-proline -> 1-Pyrroline-5-carboxylate + 2 H+ + NADH  (cytoplasm)
   Genes: Ochrobactrum_anthropi_FRAF13__.RAST.CDS.2897
   Rhea 14108; KEGG R01248; MetaNetX MNXR102303

13. Proline Dehydrogenase (PROD2), EC 1.5.-.-, 1.5.99.8
   FAD + L-proline -> 1-Pyrroline-5-carboxylate + FADH2 + H+  (cytoplasm)
   Genes: Ochrobactrum_anthropi_FRAF13__.RAST.CDS.3023
   KEGG R10507; MetaNetX MNXR103187

14. ornithine transaminase (ORNTA), EC 2.6.1.13
   2-Oxoglutarate + Ornithine -> L-Glutamate 5-semialdehyde + L-glutamate  (cytoplasm)
   Genes: Ochrobactrum_anthropi_FRAF13__.RAST.CDS.2623
   MetaNetX MNXR32050

15. agmatinase (AGMT), EC 3.5.3.11
   agmatinium(2+) + H2O -> Putrescine + Urea  (cytoplasm)
   Genes: Ochrobactrum_anthropi_FRAF13__.RAST.CDS.3461
   MetaNetX MNXR558

16. urease (UREA), EC 3.5.1.5
   H2O + 2 H+ + Urea -> CO2 + 2 Ammonium  (cytoplasm)
   Genes: ((Ochrobactrum_anthropi_FRAF13__.RAST.CDS.1220 or Ochrobactrum_anthropi_FRAF13__.RAST.CDS.623) and (Ochrobactrum_anthropi_FRAF13__.RAST.CDS.1218 or Ochrobactrum_anthropi_FRAF13__.RAST.CDS.626) and (Ochrobactrum_anthropi_FRAF13__.RAST.CDS.625 or Ochrobactrum_anthropi_FRAF13__.RAST.CDS.1219)) or ((Ochrobactrum_anthropi_FRAF13__.RAST.CDS.628 or Ochrobactrum_anthropi_FRAF13__.RAST.CDS.1216) and (Ochrobactrum_anthropi_FRAF13__.RAST.CDS.622 or Ochrobactrum_anthropi_FRAF13__.RAST.CDS.1221) and Ochrobactrum_anthropi_FRAF13__.RAST.CDS.629 and Ochrobactrum_anthropi_FRAF13__.RAST.CDS.627)
   MetaNetX MNXR84402

17. amidase (AMID), EC 3.5.1.4
   4-Guanidinobutanamide + H2O -> 4-Guanidinobutanoate + Ammonium  (cytoplasm)
   Genes: Ochrobactrum_anthropi_FRAF13__.RAST.CDS.13
   MetaNetX MNXR81677

18. amidase (AMID2), EC 3.5.1.4
   H2O + 2-Phenylacetamide -> Ammonium + phenylacetate  (cytoplasm)
   Genes: Ochrobactrum_anthropi_FRAF13__.RAST.CDS.13
   MetaNetX MNXR81678

19. amidase (AMID4), EC 3.5.1.4
   Acetamide + H2O -> Acetate + Ammonium  (cytoplasm)
   Genes: Ochrobactrum_anthropi_FRAF13__.RAST.CDS.13
   MetaNetX MNXR81680

20. amidase (AMID5), EC 3.5.1.4
   Acrylamide + H2O -> acrylate + Ammonium  (cytoplasm)
   Genes: Ochrobactrum_anthropi_FRAF13__.RAST.CDS.13
   MetaNetX MNXR81681

21. L-Erythro-4-Hydroxyglutamate:2-Oxoglutarate Aminotransferase (EHGLAT), EC 2.6.1.1
   2-Oxoglutarate + erythro-4-hydroxy-L-glutamate(1-) -> 4-hydroxy-2-oxoglutarate(2-) + L-glutamate  (cytoplasm)
   Genes: Ochrobactrum_anthropi_FRAF13__.RAST.CDS.2387 or Ochrobactrum_anthropi_FRAF13__.RAST.CDS.2010 or Ochrobactrum_anthropi_FRAF13__.RAST.CDS.704 or Ochrobactrum_anthropi_FRAF13__.RAST.CDS.274 or Ochrobactrum_anthropi_FRAF13__.RAST.CDS.3078 or Ochrobactrum_anthropi_FRAF13__.RAST.CDS.1146 or Ochrobactrum_anthropi_FRAF13__.RAST.CDS.1765 or Ochrobactrum_anthropi_FRAF13__.RAST.CDS.3796 or Ochrobactrum_anthropi_FRAF13__.RAST.CDS.4014
   MetaNetX MNXR33771

22. 2-dehydro-3-deoxy-phosphogluconate aldolase (DDPGA), EC 4.1.2.14
   4-hydroxy-2-oxoglutarate(2-) <-> glyoxylate + Pyruvate  (cytoplasm)
   Genes: (Ochrobactrum_anthropi_FRAF13__.RAST.CDS.3494 or Ochrobactrum_anthropi_FRAF13__.RAST.CDS.3702) and (Ochrobactrum_anthropi_FRAF13__.RAST.CDS.3702 or Ochrobactrum_anthropi_FRAF13__.RAST.CDS.3494)
   MetaNetX MNXR1487

23. methylthioadenosine nucleosidase (MTAN), EC 3.2.2.16
   5-Methylthioadenosine + H2O -> 5-Methylthio-D-ribose + Adenine  (cytoplasm)
   Genes: Ochrobactrum_anthropi_FRAF13__.RAST.CDS.2523 and Ochrobactrum_anthropi_FRAF13__.RAST.CDS.2523
   MetaNetX MNXR3638

24. 5-methylthioribose kinase (MTRK), EC 2.7.1.100
   5-Methylthio-D-ribose + ATP -> 5-Methylthio-5-deoxy-D-ribose 1-phosphate + ADP + H+  (cytoplasm)
   Genes: Ochrobactrum_anthropi_FRAF13__.RAST.CDS.2785
   MetaNetX MNXR3651

25. 5-Methylthioribose-1-Phosphate Isomerase (MTRI), EC 5.3.1.23
   5-Methylthio-5-deoxy-D-ribose 1-phosphate <-> 5-Methylthio-5-deoxy-D-ribulose 1-phosphate  (cytoplasm)
   Genes: Ochrobactrum_anthropi_FRAF13__.RAST.CDS.2786
   Rhea 19992; KEGG R04420; MetaNetX MNXR101759

26. Proline dehydrogenase (trans-4-Hydroxy-L-proline) (PROD3), EC 1.5.99.8
   trans-4-hydroxy-L-proline + FAD <-> L-1-Pyrroline-3-hydroxy-5-carboxylate + FADH2 + H+  (cytoplasm)
   Genes: Ochrobactrum_anthropi_FRAF13__.RAST.CDS.3023
   MetaNetX MNXR85051

27. Succinylornithine transaminase (SOTA), EC 2.6.1.81
   2-Oxoglutarate + N2-Succinyl-L-ornithine -> L-glutamate + N2-Succinyl-L-glutamate 5-semialdehyde  (cytoplasm)
   Genes: Ochrobactrum_anthropi_FRAF13__.RAST.CDS.2623
   MetaNetX MNXR32423